A KEGG organism pathway
Organism: Agrobacterium arsenijevicii (Prokaryotes > Bacteria > Alphaproteobacteria > Agrobacterium)
Projected from a reference pathway through KEGG orthologs, so not all of it need apply to this organism.
Only part of this genome's gene assignments is listed here.

[Reactions]
UDP-alpha-D-galactose <=> UDP-glucose. UDP-glucose <=> UDP-alpha-D-galactose (R00291, EC 5.1.3.2). Catalysed by UDP-glucose 4-epimerase: galE (AB1J11_000845), galE (AB1J11_022530).

This pathway is Galactose metabolism - Agrobacterium arsenijevicii.
KEGG pathway aars00052
Class: Metabolism > Carbohydrate metabolism
